Lipoprotein biosynthesis (N-acyl transfer) in Mycobacterium shinjukuense

Class: Protein modification. Proteins placed by automatic annotation (unreviewed entries).

Member: apolipoprotein N-acyltransferase (EC 2.3.1.269). Genes: lnt (MSHI_12020, A0A7I7MM93), lnt (MSHI_10030, A0A7I7MMU5)
  N-terminal S-1,2-diacyl-sn-glyceryl-L-cysteinyl-[lipoprotein] + a glycerophospholipid = N-acyl-S-1,2-diacyl-sn-glyceryl-L-cysteinyl-[lipoprotein] + a 2-acyl-sn-glycero-3-phospholipid + H(+) [RHEA:48228]
